Organism: Hanseniaspora osmophila. Proteins placed by automatic annotation (unreviewed entries).

Sub-pathway: dehydro-D-arabinono-1,4-lactone from D-arabinose
Step 2 of 2: D-arabinono-1,4-lactone oxidase (EC 1.1.3.37). Genes: AWRI3579_g260 (A0A1E5RZ42)
  D-arabinono-1,4-lactone + O2 = dehydro-D-arabinono-1,4-lactone + H2O2 + H(+) [RHEA:23756]

Pathway: D-erythroascorbate biosynthesis (cofactor biosynthesis) in Hanseniaspora osmophila.
